Organism: Sphingobacterium detergens. Proteins placed by automatic annotation (unreviewed entries).

Sub-pathway: L-lactaldehyde and glycerone phosphate from L-fucose
Step 1 of 3: L-fucose isomerase (EC 5.3.1.25). Genes: fucI (DFQ12_2450, A0A420BLK5)
  L-fucose = L-fuculose [RHEA:17233]

Pathway: L-fucose degradation (carbohydrate degradation) in Sphingobacterium detergens.
